Cobalamine/B12 biosynthesis in Cronobacter sakazakii ATCC 29544

Genome GCF_000982825.1 (Gammaproteobacteria); 2 of 24 orthologous groups present.

- CysG, Uroporphyrinogen-III C-methyltransferase (COG0007; EC 2.1.1.107): CSK29544_RS06225 (WP_007899736.1, 457 aa), CSK29544_RS08840 (WP_029039222.1, 471 aa)
- BtuR, ATP:corrinoid adenosyltransferase (COG2109; EC 2.5.1.17): CSK29544_RS14130 (WP_007902644.1, 196 aa)
Not found in this genome: CobF (COG2243), CobJ (COG1010), CobM (COG2875), CobK (COG2099), CobL (COG2241), CobL (COG2242), CobH (COG2082), CobB (COG1797), CobN (COG1429), CobT2 (COG4547), PduO (COG2096), CobQ (COG1492), CbiB (COG1270), CobY (COG2266), CobU (COG2087), CobS (COG0368), CbiK (COG4822), SirB (COG2138), CbiG (COG2073), CbiD (COG1903), CobT (COG2038), CbiZ (COG1865)
